Pyrimidine metabolism in Leptotrichia sp. oral taxon 212
Subsystem of KBase model GCF_001274535.1, a genome-scale metabolic model of Leptotrichia sp. oral taxon 212. It holds 52 reactions and 33 genes.
The model file names no subsystems; reactions are grouped by the subsystem or pathway that their identifiers have in BiGG, VMH, KEGG or MetaCyc, so a group may be only a fragment of its pathway.

reaction | equation | compartment | EC | gene rule | PMID
ATP:CMP phosphotransferase | ATP + CMP + H+ ⇌ ADP + CDP | cytosol | 2.7.4.14, 2.7.4.25 | AMK43_RS07065 | -
2'-Deoxycytidine diphosphate:oxidized-thioredoxin 2'-oxidoreductase | CDP + trdrd → H2O + dCDP + trdox | cytosol | 1.17.4.1 | AMK43_RS06260 and AMK43_RS06295 and AMK43_RS06300 | -
ATP:dCMP phosphotransferase | ATP + H+ + dCMP ⇌ ADP + dCDP | cytosol | 2.7.4.14, 2.7.4.25 | AMK43_RS07065 | -
dCTP:cytidine 5'-phosphotransferase | dCTP + Cytidine ⇌ CMP + H+ + dCDP | cytosol | 2.7.1.48 | AMK43_RS03020 | -
dCTP:uridine 5'-phosphotransferase | Uridine + dCTP ⇌ H+ + UMP + dCDP | cytosol | 2.7.1.48 | AMK43_RS03020 | -
dATP:uridine 5'-phosphotransferase | dATP + Uridine ⇌ H+ + UMP + dADP | cytosol | 2.7.1.48 | AMK43_RS03020 | -
dTTP:uridine 5'-phosphotransferase | Uridine + TTP ⇌ H+ + UMP + dTDP | cytosol | 2.7.1.48 | AMK43_RS03020 | -
Uridine 5'-monophosphate phosphohydrolase | H2O + UMP → Phosphate + Uridine | cytosol | 3.1.3.5 | AMK43_RS10635 | -
UTP:uridine 5'-phosphotransferase | UTP + Uridine ⇌ UDP + H+ + UMP | cytosol | 2.7.1.48 | AMK43_RS03020 | -
dGTP:uridine 5'-phosphotransferase | dGTP + Uridine ⇌ H+ + UMP + dGDP | cytosol | 2.7.1.48 | AMK43_RS03020 | -
GTP:uridine 5'-phosphotransferase | GTP + Uridine ⇌ GDP + H+ + UMP | cytosol | 2.7.1.48 | AMK43_RS03020 | -
ATP:uridine 5'-phosphotransferase | ATP + Uridine ⇌ ADP + H+ + UMP | cytosol | 2.7.1.48 | AMK43_RS03020 | -
dUTP:uridine 5'-phosphotransferase | Uridine + dUTP ⇌ H+ + UMP + dUDP | cytosol | 2.7.1.48 | AMK43_RS03020 | -
ITP:uridine 5'-phosphotransferase | ITP + Uridine ⇌ H+ + IDP + UMP | cytosol | 2.7.1.48 | AMK43_RS03020 | -
ITP:cytidine 5'-phosphotransferase | ITP + Cytidine ⇌ CMP + H+ + IDP | cytosol | 2.7.1.48 | AMK43_RS07065 | -
ATP:UMP phosphotransferase | ATP + H+ + UMP → ADP + UDP | cytosol | 2.7.4.14, 2.7.4.22, 2.7.4.4 | - | -
dUTP:cytidine 5'-phosphotransferase | dUTP + Cytidine ⇌ CMP + H+ + dUDP | cytosol | 2.7.1.48 | AMK43_RS03020 | -
dGTP:cytidine 5'-phosphotransferase | dGTP + Cytidine ⇌ CMP + H+ + dGDP | cytosol | 2.7.1.48 | AMK43_RS03020 | -
Uridine:phosphate alpha-D-ribosyltransferase | Phosphate + Uridine ⇌ Uracil + Ribose 1-phosphate | cytosol | 2.4.2.2, 2.4.2.3 | AMK43_RS07290 | -
uracil hydro-lyase (adding D-ribose 5-phosphate;pseudouridine-5'-phosphate-forming) | Uracil + ribose-5-phosphate → H2O + Pseudouridine 5'-phosphate | cytosol | 3.2.-.-, 4.2.1.70 | (AMK43_RS04540 and AMK43_RS07150 and AMK43_RS01480) or (AMK43_RS07615 and AMK43_RS07885 and AMK43_RS00195 and AMK43_RS00560 and AMK43_RS04550) | -
UMP:diphosphate phospho-alpha-D-ribosyltransferase | Uracil + PRPP → PPi + H+ + UMP | cytosol | 2.4.2.9 | AMK43_RS10045 | -
deoxyuridine:orthophosphate 2-deoxy-D-ribosyltransferase | Phosphate + Deoxyuridine ⇌ Uracil + deoxyribose-1-phosphate | cytosol | 2.4.2.1, 2.4.2.23, 2.4.2.3 | AMK43_RS07225 or AMK43_RS07290 | -
Cytidine:orthophosphate alpha-D-ribosyltransferase | Phosphate + Cytidine ⇌ Cytosine + Ribose 1-phosphate | cytosol | 2.4.2.2 | AMK43_RS07290 | -
dTTP:cytidine 5'-phosphotransferase | TTP + Cytidine ⇌ CMP + H+ + dTDP | cytosol | 2.7.1.48 | AMK43_RS03020 | -
ATP:dTMP phosphotransferase | ATP + H+ + dTMP ⇌ ADP + dTDP | cytosol | 2.7.4.12, 2.7.4.13, 2.7.4.9 | AMK43_RS02490 | -
dATP:cytidine 5'-phosphotransferase | dATP + Cytidine ⇌ CMP + H+ + dADP | cytosol | 2.7.1.48 | AMK43_RS03020 | -
NADPH:oxidized-thioredoxin oxidoreductase | NADPH + H+ + trdox ⇌ NADP + trdrd | cytosol | 1.6.4.5, 1.8.1.9 | AMK43_RS10650 and AMK43_RS09775 | -
2'-Deoxyuridine 5'-triphosphate:oxydized-thioredoxin 2'-oxidoreductase | CTP + trdrd → H2O + dCTP + trdox | cytosol | 1.17.4.2 | AMK43_RS10895 | -
2'-Deoxyuridine 5'-triphosphate:oxydized-thioredoxin 2'-oxidoreductase | UTP + trdrd → H2O + dUTP + trdox | cytosol | 1.17.4.2 | AMK43_RS10895 | -
2'-Deoxyuridine 5'-diphosphate:oxidized-thioredoxin 2'-oxidoreductase | UDP + trdrd → H2O + dUDP + trdox | cytosol | 1.17.4.1 | AMK43_RS06260 and AMK43_RS06295 and AMK43_RS06300 | -
2'-Deoxycytidine 5'-monophosphate phosphohydrolase | H2O + dCMP → Phosphate + Deoxycytidine | cytosol | 3.1.3.-, 3.1.3.5 | AMK43_RS10635 | -
Deoxycytidine aminohydrolase | H2O + H+ + Deoxycytidine → NH3 + Deoxyuridine | cytosol | 3.5.4.14, 3.5.4.5 | AMK43_RS07220 | -
ATP:deoxyuridine 5'-phosphotransferase | ATP + Deoxyuridine ⇌ ADP + H+ + dUMP | cytosol | 2.7.1.21 | AMK43_RS04980 | -
2'-Deoxyuridine 5'-monophosphate phosphohydrolase | H2O + dUMP → Phosphate + Deoxyuridine | cytosol | 3.1.3.5 | AMK43_RS10635 | -
5,10-Methylenetetrahydrofolate:dUMP C-methyltransferase | 5-10-Methylenetetrahydrofolate + dUMP → dTMP + Dihydrofolate | cytosol | 2.1.1.45 | AMK43_RS07135 | -
Thymidylate 5'-phosphohydrolase | H2O + dTMP → Phosphate + Thymidine | cytosol | 3.1.3.35, 3.1.3.5 | AMK43_RS10635 | -
ATP:thymidine 5'-phosphotransferase | ATP + Thymidine ⇌ ADP + H+ + dTMP | cytosol | 2.7.1.21 | AMK43_RS04980 | -
dCMP aminohydrolase | H2O + H+ + dCMP → NH3 + dUMP | cytosol | 3.5.4.12 | AMK43_RS02885 | -
Orotidine-5'-phosphate:diphosphate phospho-alpha-D-ribosyl-transferase | PRPP + Orotate → PPi + H+ + Orotidylic acid | cytosol | 2.4.2.10 | AMK43_RS05010 | -
orotidine-5'-phosphate carboxy-lyase (UMP-forming) | H+ + Orotidylic acid → CO2 + UMP | cytosol | 4.1.1.23 | AMK43_RS05000 | -
(S)-Dihydroorotate amidohydrolase | H2O + S-Dihydroorotate ⇌ H+ + N-Carbamoyl-L-aspartate | cytosol | 3.5.2.3 | AMK43_RS05005 | -
2',3'-Cyclic CMP 3'-nucleotidohydrolase | H2O + 2',3'-Cyclic CMP → H+ + 3'-CMP | cytosol | 3.1.4.16 | AMK43_RS08795 | -
Cytidine-5'-monophosphate phosphohydrolase | H2O + CMP → Phosphate + Cytidine | cytosol | 3.1.3.5, 3.1.3.91 | AMK43_RS10635 | -
GTP:cytidine 5'-phosphotransferase | GTP + Cytidine ⇌ GDP + CMP + H+ | cytosol | 2.7.1.-, 2.7.1.48 | AMK43_RS03020 | -
ATP:cytidine 5'-phosphotransferase | ATP + Cytidine ⇌ ADP + CMP + H+ | cytosol | 2.7.1.-, 2.7.1.213, 2.7.1.48 | AMK43_RS03020 | -
UTP:cytidine 5'-phosphotransferase | UTP + Cytidine ⇌ UDP + CMP + H+ | cytosol | 2.7.1.48 | AMK43_RS03020 | -
Cytidine aminohydrolase | H2O + H+ + Cytidine → NH3 + Uridine | cytosol | 3.5.4.5 | AMK43_RS07220 | -
2',3'-Cyclic UMP 3'-nucleotidohydrolase | H2O + 2',3'-Cyclic UMP → H+ + 3'-UMP | cytosol | 3.1.4.16 | AMK43_RS08795 | -
Carbamoyl-phosphate:L-aspartate carbamoyltransferase | L-Aspartate + Carbamoylphosphate → Phosphate + H+ + N-Carbamoyl-L-aspartate | cytosol | 2.1.3.2 | AMK43_RS04990 or AMK43_RS04995 | -
P1,P4-bis(5'-uridyl)-tetraphosphate uridylohydrolase | H2O + UppppU → UTP + H+ + UMP | cytosol | 3.6.1.17 | AMK43_RS06720 | -
UTP:L-glutamine amido-ligase (ADP-forming) | H2O + ATP + L-Glutamine + UTP → ADP + Phosphate + L-Glutamate + CTP + 2 H+ | cytosol | 6.3.4.2 | AMK43_RS06785 | -
UTP:ammonia ligase(ADP-forming) | ATP + NH3 + UTP ⇌ ADP + Phosphate + CTP + 2 H+ | cytosol | 6.3.4.2 | AMK43_RS06785 | -